Pathway: Polyketide sugar unit biosynthesis - Deinococcus psychrotolerans
KEGG pathway dph00523
Organism: Deinococcus psychrotolerans (Prokaryotes > Bacteria > Deinococcota > Deinococcus)
Projected from a reference pathway through KEGG orthologs, so not all of it need apply to this organism.
Class: Metabolism > Metabolism of terpenoids and polyketides

[dTDP-L-Rha biosynthesis, Glc-1P => dTDP-L-Rha (module M00793, complete in this genome)]
Step 1: D-Glucose 1-phosphate => dTDP-glucose. dTTP + D-Glucose 1-phosphate <=> Diphosphate + dTDP-glucose (R02328, EC 2.7.7.24). Catalysed by glucose-1-phosphate thymidylyltransferase: rfbA (EHF33_04350), EHF33_04405.
Step 2: dTDP-glucose => dTDP-4-oxo-6-deoxy-D-glucose. dTDP-glucose <=> dTDP-4-oxo-6-deoxy-D-glucose + H2O (R06513, EC 4.2.1.46). Catalysed by dTDP-glucose 4,6-dehydratase: rfbB (EHF33_04355).
Step 3: dTDP-4-oxo-6-deoxy-D-glucose <=> dTDP-4-dehydro-beta-L-rhamnose (R06514, EC 5.1.3.13). Catalysed by dTDP-4-dehydrorhamnose 3,5-epimerase: EHF33_04345.
Step 4: dTDP-4-dehydro-beta-L-rhamnose => dTDP-L-rhamnose. dTDP-L-rhamnose + NADP+ <=> dTDP-4-dehydro-beta-L-rhamnose + NADPH + H+ (R02777, EC 1.1.1.133). Catalysed by dTDP-4-dehydrorhamnose reductase: EHF33_04340.

[Compounds on the reference map, across all species]
D-Glucose 1-phosphate; dTDP-4-dehydro-beta-L-rhamnose; dTDP-glucose; dTDP-6-deoxy-beta-L-talose; dTDP-L-rhamnose; dTDP-4-amino-4,6-dideoxy-D-glucose; dTDP-D-glucuronate; dTDP-3,4-dioxo-2,6-dideoxy-D-glucose; dTDP-D-fucose; dTDP-4-dimethylamino-4,6-dideoxy-5-C-methyl-D-allose; dTDP-4-oxo-5-C-methyl-L-rhamnose; dTDP-4-amino-4,6-dideoxy-5-C-methyl-D-allose; dTDP-4-oxo-6-deoxy-D-glucose; dTDP-3-oxo-6-deoxy-D-glucose; dTDP-3-oxo-4,6-dideoxy-D-glucose; dTDP-3-amino-3,4,6-trideoxy-D-glucose; dTDP-D-desosamine; dTDP-6-deoxy-D-allose; dTDP-3-methyl-4-oxo-2,6-dideoxy-L-allose; dTDP-L-mycarose; Maltol; dTDP-L-megosamine; dTDP-L-olivose; dTDP-L-oleandrose; dTDP-4-oxo-2,6-dideoxy-D-glucose; dTDP-3-amino-3,6-dideoxy-D-glucose; dTDP-4-oxo-6-deoxy-D-allose; dTDP-4-oxo-2,6-dideoxy-L-mannose; dTDP-4-oxo-2,6-dideoxy-D-allose; dTDP-D-mycaminose; dTDP-3-amino-2,3,6-trideoxy-4-keto-D-glucose; dTDP-5-dimethyl-L-lyxose; dTDP-3-oxo-2,6-dideoxy-D-glucose; dTDP-2,6-dideoxy-D-kanosamine; dTDP-D-angolosamine; dTDP-4-oxo-2,3,6-trideoxy-D-glucose; dTDP-4-amino-2,3,4,6-tetradeoxy-D-glucose; dTDP-D-forosamine; dTDP-3-methyl-4-oxo-2,6-dideoxy-D-glucose; dTDP-3-amino-3,6-dideoxy-alpha-D-galactopyranose; dTDP-3-dimethylamino-3,6-dideoxy-alpha-D-galactopyranose; dTDP-3-dehydro-6-deoxy-alpha-D-galactopyranose; dTDP-3-acetamido-3,6-dideoxy-alpha-D-galactopyranose; dTDP-alpha-D-fucofuranose; dTDP-3-O-methyl-4-oxo-2,6-dideoxy-L-mannose; dTDP-3-N,N-dimethylamino-2,3,6-trideoxy-4-keto-D-glucose; dTDP-3-N,N-dimethylamino-4-oxo-2,3,6-trideoxy-L-allose; dTDP-4-hydroxyamino-4,6-dideoxy-alpha-D-glucose; dTDP-4-deoxy-4-thio-alpha-D-digitoxose; dTDP-3-O-methyl-beta-L-rhamnose; dTDP-4-oxo-alpha-D-xylose; dTDP-4-oxo-2-deoxy-alpha-D-pentos-2-ene; dTDP-4-oxo-2-deoxy-beta-L-xylose; dTDP-4-amino-2,4-dideoxy-beta-L-xylose; dTDP-4-methylamino-2,4-dideoxy-beta-L-xylose; dTDP-4-ethylamino-3-O-methyl-2,4-dideoxy-L-threo-pentopyranose; dTDP-3-methyl-4-oxo-alpha-D-ribopyranose; dTDP-madurosamine

[Modules complete in this genome]
dTDP-L-Rha biosynthesis, Glc-1P => dTDP-L-Rha (M00793)

[Related pathways]
Novobiocin biosynthesis; Amino sugar and nucleotide sugar metabolism; Streptomycin biosynthesis
